# Glycerolipid metabolism - Sideroxyarcus emersonii
KEGG pathway seme00561
Organism: Sideroxyarcus emersonii (Prokaryotes > Bacteria > Betaproteobacteria > Sideroxyarcus)
Derived from the reference map by orthology, which does not show that the pathway is active here.
Class: Metabolism > Lipid metabolism

[Reactions]
- 1-Acyl-sn-glycerol 3-phosphate => Phosphatidate. Phosphatidate + CoA <=> 1-Acyl-sn-glycerol 3-phosphate + Acyl-CoA (R02241, EC 2.3.1.51). Catalysed by 1-acyl-sn-glycerol-3-phosphate acyltransferase: MIZ01_0373, MIZ01_2195.
- Glycerol => sn-Glycerol 3-phosphate. ATP + Glycerol <=> ADP + sn-Glycerol 3-phosphate (R00847, EC 2.7.1.30). Catalysed by glycerol kinase: MIZ01_2189.
- Acyl phosphate + sn-Glycerol 3-phosphate => 1-Acyl-sn-glycerol 3-phosphate. Acyl phosphate + sn-Glycerol 3-phosphate <=> 1-Acyl-sn-glycerol 3-phosphate + Orthophosphate (R12241, EC 2.3.1.275). Catalysed by acyl phosphate:glycerol-3-phosphate acyltransferase: MIZ01_0250.
- 1,2-Diacyl-sn-glycerol => Phosphatidate. ATP + 1,2-Diacyl-sn-glycerol <=> ADP + Phosphatidate (R02240, EC 2.7.1.107). Catalysed by diacylglycerol kinase (ATP): MIZ01_2197.
- D-Glycerate => 2-Phospho-D-glycerate. D-Glycerate + ATP <=> 2-Phospho-D-glycerate + ADP (R08572, EC 2.7.1.165). Catalysed by glycerate 2-kinase: MIZ01_1966.
- Acyl-[acyl-carrier protein] => Acyl phosphate. Acyl-[acyl-carrier protein] + Orthophosphate <=> Acyl phosphate + Acyl-carrier protein (R12240, EC 2.3.1.274). Catalysed by phosphate acyltransferase: MIZ01_1372.

[Compounds on the reference map, across all species]
UDP-glucose; Acyl-CoA; sn-Glycerol 3-phosphate; D-Glucose 1-phosphate; Glycerone phosphate; Glycerol; Fatty acid; Acyl-[acyl-carrier protein]; Glycerone; 3-Phospho-D-glycerate; D-Glycerate; Phosphatidate; Triacylglycerol; D-Glyceraldehyde; 2-Phospho-D-glycerate; 1,2-Diacyl-sn-glycerol; 1-Acyl-sn-glycerol 3-phosphate; 3-Hydroxypropanal; 1-Acylglycerol; Acyl phosphate; Propane-1,3-diol; 1,2-Diacyl-3-beta-D-galactosyl-sn-glycerol; 3-D-Glucosyl-1,2-diacylglycerol; 2-Acyl-3-O-(beta-D-galactosyl)-sn-glycerol; 1,2-Diacyl-3-[3-(alpha-D-N-acetylneuraminyl)-beta-D-galactosyl]-sn-glycerol; 3-beta-D-Galactosyl-sn-glycerol; Digalactosyl-diacylglycerol; Acyl1-monogalactosyl-diacylglycerol; Diglucosyldiacylglycerol; Glycerophosphoglycoglycerolipid; Lipoteichoic acid; 1,2-Diacyl-3-alpha-D-glucosyl-sn-glycerol; alpha-Kojibiosyldiacylglycerol; UDP-6-sulfoquinovose; Sulfoquinovosyldiacylglycerol; Glycerophosphoglycoglycerolipid; Lipoteichoic acid; 1,2-Diacyl-3-O-[beta-D-galactosyl-(1->6)-beta-D-galactosyl]-sn-glycerol

[Related pathways]
- Glycolysis / Gluconeogenesis; Fatty acid degradation; Glycerophospholipid metabolism
